MapMan bin: Lipid metabolism > glycerolipid biosynthesis > phosphatidylethanolamine > mitochondrial phosphatidylserine decarboxylation pathway > phosphatidylserine-transfer-dependent route > UPS2-Mdm35 phospholipid transfer complex
Species: Helianthus annuus
Database: MapMan bin assignment (PLAZA 5.0)
Identifier: 5.2.4.3.1.1
Parent bin: Lipid metabolism > glycerolipid biosynthesis > phosphatidylethanolamine > mitochondrial phosphatidylserine decarboxylation pathway > phosphatidylserine-transfer-dependent route
Child terms with annotated genes: Lipid metabolism > glycerolipid biosynthesis > phosphatidylethanolamine > mitochondrial phosphatidylserine decarboxylation pathway > phosphatidylserine-transfer-dependent route > UPS2-Mdm35 phospholipid transfer complex > component UPS2 (2); Lipid metabolism > glycerolipid biosynthesis > phosphatidylethanolamine > mitochondrial phosphatidylserine decarboxylation pathway > phosphatidylserine-transfer-dependent route > UPS2-Mdm35 phospholipid transfer complex > component Mdm35 (1)

Lipid metabolism > glycerolipid biosynthesis > phosphatidylethanolamine > mitochondrial phosphatidylserine decarboxylation pathway > phosphatidylserine-transfer-dependent route > UPS2-Mdm35 phospholipid transfer complex > component UPS2 (2):
- HanXRQChr14g0453051
- HanXRQChr02g0036871

Lipid metabolism > glycerolipid biosynthesis > phosphatidylethanolamine > mitochondrial phosphatidylserine decarboxylation pathway > phosphatidylserine-transfer-dependent route > UPS2-Mdm35 phospholipid transfer complex > component Mdm35 (1):
- HanXRQChr10g0309781
